Bacterial chemotaxis - Methanonatronarchaeum sp. AMET-Sl
KEGG pathway meae02030
Organism: Methanonatronarchaeum sp. AMET-Sl (Prokaryotes > Archaea > Methanobacteriota > Methanonatronarchaeum)
Derived from the reference map by orthology, which does not show that the pathway is active here.
Class: Cellular Processes > Cell motility

Chemotaxis is the process by which cells sense chemical gradients in their environment and then move towards more favorable conditions. In chemotaxis, events at the receptors control autophosphorylation of the CheA histidine kinase, and the phosphohistidine is the substrate for the response regulator CheY, which catalyzes the transfer of the phosphoryl group to a conserved aspartate. The resulting CheY-P can interact with the switch mechanism in the motor. This interaction causes a change in behavior, such as in direction or speed of rotation of flagella.

Interactions and regulation (reference wiring, genes placed by orthology):
- QEN48_02130 [cheA] activates cheY and cheB by phosphorylation.
- cheB activates and inhibits QEN48_02890 [mcp]/QEN48_04370 [mcp] by demethylation.
- QEN48_02890 [mcp]/QEN48_04370 [mcp] activates the complex of QEN48_02885 [cheW]/QEN48_04365 [cheW] + QEN48_02130 [cheA].
- cheY dissociates from QEN48_02120 [cheC]/QEN48_02125 [cheC].
- QEN48_02120 [cheC]/QEN48_02125 [cheC] binds QEN48_02115 [cheD].
- QEN48_02115 [cheD] activates QEN48_02890 [mcp]/QEN48_04370 [mcp].
- QEN48_02110 [cheR] activates and inhibits QEN48_02890 [mcp]/QEN48_04370 [mcp] by methylation.

Genes:
- QEN48_02890: methyl-accepting chemotaxis protein [K03406]
- QEN48_04370: methyl-accepting chemotaxis protein [K03406]
- QEN48_02130: chemotaxis protein CheA [K03407; EC 2.7.13.3]
- QEN48_02885: chemotaxis protein CheW [K03408]
- QEN48_04365: chemotaxis protein CheW [K03408]
- cheY (QEN48_02140): chemotaxis protein CheY [K03413]
- QEN48_02120: chemotaxis protein CheC [K03410]
- QEN48_02125: chemotaxis protein CheC [K03410]
- cheB (QEN48_02135): chemotaxis-specific protein-glutamate methyltransferase CheB [K03412; EC 3.1.1.61, 3.5.1.44]
- QEN48_02115: hypothetical protein [K03411; EC 3.5.1.44]
- QEN48_02110: protein-glutamate O-methyltransferase CheR [K00575; EC 2.1.1.80]
